Pathway: Pyrimidine metabolism - Tsuneonella flava
KEGG pathway tfv00240
Organism: Tsuneonella flava (Prokaryotes > Bacteria > Alphaproteobacteria > Tsuneonella)
Genes are placed on KEGG's reference pathway by orthology. The organism may not use every step.
Class: Metabolism > Nucleotide metabolism

Pyrimidine deoxyribonucleotide biosynthesis, UDP => dTTP (module M00938, complete in this genome)
(1) UDP => dUDP. dUDP + Thioredoxin disulfide + H2O <=> Thioredoxin + UDP (R02018, EC 1.17.4.1). Catalysed by ribonucleoside-diphosphate reductase alpha chain: IDJ81_06250; ribonucleoside-diphosphate reductase beta chain: IDJ81_06235.
(2) dUDP <=> dUTP. ATP + dUDP <=> ADP + dUTP (R02331, EC 2.7.4.6). Catalysed by nucleoside-diphosphate kinase: ndk (IDJ81_09260).
(3) dUTP => dUMP. dUTP + H2O <=> dUMP + Diphosphate (R02100, EC 3.6.1.23). Catalysed by dUTP diphosphatase: dut (IDJ81_15275).
(4) dUMP => dTMP. dUMP + 5,10-Methylenetetrahydrofolate <=> Dihydrofolate + dTMP (R02101, EC 2.1.1.45). Catalysed by thymidylate synthase: thyA (IDJ81_10460).
(5) dTMP => dTDP. ATP + dTMP <=> ADP + dTDP (R02094, EC 2.7.4.9). Catalysed by dTMP kinase: tmk (IDJ81_10760).
(6) dTDP <=> dTTP. ATP + dTDP <=> ADP + dTTP (R02093, EC 2.7.4.6). Catalysed by nucleoside-diphosphate kinase: ndk.

Pyrimidine ribonucleotide biosynthesis, UMP => UDP/UTP,CDP/CTP (module M00052, complete in this genome)
(1) UMP <=> UDP. ATP + UMP <=> ADP + UDP (R00158, EC 2.7.4.22). Catalysed by uridylate kinase: IDJ81_08580.
(2) UDP <=> UTP. ATP + UDP <=> ADP + UTP (R00156, EC 2.7.4.6). Catalysed by nucleoside-diphosphate kinase: ndk.
(3) UTP => CTP. ATP + UTP + Ammonia <=> ADP + Orthophosphate + CTP (R00571, EC 6.3.4.2). Catalysed by CTP synthase: IDJ81_11150. Alternatively: ATP + UTP + L-Glutamine + H2O <=> ADP + Orthophosphate + CTP + L-Glutamate (R00573, EC 6.3.4.2). Catalysed by CTP synthase: IDJ81_11150.
(4) CTP <=> CDP. ATP + CDP <=> ADP + CTP (R00570, EC 2.7.4.6). Catalysed by nucleoside-diphosphate kinase: ndk.

Deoxyribonucleotide biosynthesis, ADP/GDP/CDP/UDP => dATP/dGTP/dCTP/dUTP (module M00053, complete in this genome)
(1) ADP => dADP. dADP + Thioredoxin disulfide + H2O <=> Thioredoxin + ADP (R02017, EC 1.17.4.1). Catalysed by ribonucleoside-diphosphate reductase alpha chain: IDJ81_06250; ribonucleoside-diphosphate reductase beta chain: IDJ81_06235.
(2) dADP => dATP. ATP + dADP <=> ADP + dATP (R01137, EC 2.7.4.6). Catalysed by nucleoside-diphosphate kinase: ndk.
(3) New starting compound: GDP => dGDP. dGDP + Thioredoxin disulfide + H2O <=> GDP + Thioredoxin (R02019, EC 1.17.4.1). Catalysed by ribonucleoside-diphosphate reductase alpha chain: IDJ81_06250; ribonucleoside-diphosphate reductase beta chain: IDJ81_06235.
(4) dGDP => dGTP. ATP + dGDP <=> ADP + dGTP (R01857, EC 2.7.4.6). Catalysed by nucleoside-diphosphate kinase: ndk.
(5) New starting compound: CDP => dCDP. dCDP + Thioredoxin disulfide + H2O <=> Thioredoxin + CDP (R02024, EC 1.17.4.1). Catalysed by ribonucleoside-diphosphate reductase alpha chain: IDJ81_06250; ribonucleoside-diphosphate reductase beta chain: IDJ81_06235.
(6) dCDP <=> dCTP. ATP + dCDP <=> ADP + dCTP (R02326, EC 2.7.4.6). Catalysed by nucleoside-diphosphate kinase: ndk.
(7) New starting compound: UDP => dUDP. Reaction R02018 (IDJ81_06250, IDJ81_06235), as in step 1 of module M00938.
(8) dUDP <=> dUTP. Reaction R02331 (ndk), as in step 2 of module M00938.

De novo pyrimidine biosynthesis, glutamine (+ PRPP) => UMP (module M00051, partly present)
(1) L-Glutamine => Carbamoyl phosphate. 2 ATP + L-Glutamine + HCO3- + H2O <=> 2 ADP + Orthophosphate + L-Glutamate + Carbamoyl phosphate (R00575, EC 6.3.5.5). Catalysed by carbamoyl-phosphate synthase large subunit: carB (IDJ81_10830); carbamoyl-phosphate synthase small subunit: carA (IDJ81_10835).
(2) Carbamoyl phosphate => N-Carbamoyl-L-aspartate. Carbamoyl phosphate + L-Aspartate <=> Orthophosphate + N-Carbamoyl-L-aspartate (R01397, EC 2.1.3.2). Catalysed by aspartate carbamoyltransferase catalytic subunit: IDJ81_14000.
(3) N-Carbamoyl-L-aspartate <=> (S)-Dihydroorotate. (S)-Dihydroorotate + H2O <=> N-Carbamoyl-L-aspartate (R01993, EC 3.5.2.3). Catalysed by dihydroorotase: IDJ81_04230, IDJ81_13995, pyrC (IDJ81_14295).
(4) (S)-Dihydroorotate <=> Orotate. (S)-Dihydroorotate + Quinone <=> Orotate + Hydroquinone (R01868, EC 1.3.5.2). Catalysed by dihydroorotate dehydrogenase: IDJ81_02900.
(5) Orotate + 5-Phospho-alpha-D-ribose 1-diphosphate <=> Orotidine 5'-phosphate. Orotidine 5'-phosphate + Diphosphate <=> Orotate + 5-Phospho-alpha-D-ribose 1-diphosphate (R01870, EC 2.4.2.10). Catalysed by orotate phosphoribosyltransferase: IDJ81_09400.
(6) Orotidine 5'-phosphate => UMP. Orotidine 5'-phosphate <=> UMP + CO2 (R00965, EC 4.1.1.23). Catalysed by orotidine-5'-phosphate decarboxylase: pyrF (IDJ81_10110).

Further reactions
3-Oxopropanoate => 3-Hydroxypropanoate. 3-Hydroxypropanoate + NADP+ <=> 3-Oxopropanoate + NADPH + H+ (R09289, EC 1.1.1.-). Catalysed by 3-hydroxypropanoate dehydrogenase: IDJ81_12820.
UMP => Uridine. UMP + H2O <=> Uridine + Orthophosphate (R00963, EC 3.1.3.5). Catalysed by 5'-nucleotidase: IDJ81_06360; 5'/3'-nucleotidase: surE (IDJ81_07095).
dUMP => dUDP. ATP + dUMP <=> ADP + dUDP (R02098, EC 2.7.4.9). Catalysed by dTMP kinase: tmk.
dUMP => Deoxyuridine. dUMP + H2O <=> Deoxyuridine + Orthophosphate (R02102, EC 3.1.3.5). Catalysed by 5'-nucleotidase: IDJ81_06360; 5'/3'-nucleotidase: surE.
Deoxyuridine => dUMP. ATP + Deoxyuridine <=> ADP + dUMP (R02099, EC 2.7.1.21). Catalysed by thymidine kinase: IDJ81_06700.
dTMP => Thymidine. dTMP + H2O <=> Thymidine + Orthophosphate (R01569, EC 3.1.3.5). Catalysed by 5'-nucleotidase: IDJ81_06360; 5'/3'-nucleotidase: surE.
Thymidine => dTMP. ATP + Thymidine <=> ADP + dTMP (R01567, EC 2.7.1.21). Catalysed by thymidine kinase: IDJ81_06700.
dTTP => dTMP. dTTP + H2O <=> dTMP + Diphosphate (R11323, EC 3.6.1.9, 3.6.1.-). Catalysed by nucleoside triphosphate diphosphatase: mazG (IDJ81_10730); nucleoside triphosphate pyrophosphatase: maf (IDJ81_02725), maf (IDJ81_07430).
UTP => UMP. UTP + H2O <=> UMP + Diphosphate (R00662, EC 3.6.1.9, 3.6.1.-). Catalysed by nucleoside triphosphate diphosphatase: mazG; nucleoside triphosphate pyrophosphatase: maf.
CTP => CMP. CTP + H2O <=> CMP + Diphosphate (R00515, EC 3.6.1.9, 3.6.1.-). Catalysed by nucleoside triphosphate diphosphatase: mazG; nucleoside triphosphate pyrophosphatase: maf.
CMP => Cytidine. CMP + H2O <=> Cytidine + Orthophosphate (R00511, EC 3.1.3.5). Catalysed by 5'-nucleotidase: IDJ81_06360; 5'/3'-nucleotidase: surE.
CMP <=> CDP. ATP + CMP <=> ADP + CDP (R00512, EC 2.7.4.25). Catalysed by CMP/dCMP kinase: IDJ81_10215.
dCMP => Deoxycytidine. dCMP + H2O <=> Deoxycytidine + Orthophosphate (R01664, EC 3.1.3.5). Catalysed by 5'-nucleotidase: IDJ81_06360; 5'/3'-nucleotidase: surE.
dCMP <=> dCDP. ATP + dCMP <=> ADP + dCDP (R01665, EC 2.7.4.25). Catalysed by CMP/dCMP kinase: IDJ81_10215.
2'-Deoxy-5-hydroxymethylcytidine-5'-diphosphate => 2'-Deoxy-5-hydroxymethylcytidine-5'-triphosphate. 2'-Deoxy-5-hydroxymethylcytidine-5'-diphosphate + ATP <=> 2'-Deoxy-5-hydroxymethylcytidine-5'-triphosphate + ADP (R00139, EC 2.7.4.6). Catalysed by nucleoside-diphosphate kinase: ndk.
Deoxycytidine => Deoxyuridine. Deoxycytidine + H2O <=> Deoxyuridine + Ammonia (R02485, EC 3.5.4.5). Catalysed by cytidine deaminase: IDJ81_00155.
dCTP => dUTP. dCTP + H2O <=> dUTP + Ammonia (R02325, EC 3.5.4.13). Catalysed by dCTP deaminase: IDJ81_00175.
Cytidine => Uridine. Cytidine + H2O <=> Uridine + Ammonia (R01878, EC 3.5.4.5). Catalysed by cytidine deaminase: IDJ81_00155.
3'-UMP => Uridine. 3'-UMP + H2O <=> Uridine + Orthophosphate (R01877, EC 3.1.3.6). Catalysed by 5'/3'-nucleotidase: surE.
3'-CMP => Cytidine. 3'-CMP + H2O <=> Cytidine + Orthophosphate (R02370, EC 3.1.3.6). Catalysed by 5'/3'-nucleotidase: surE.

Modules complete in this genome
Pyrimidine ribonucleotide biosynthesis, UMP => UDP/UTP,CDP/CTP (M00052)
Deoxyribonucleotide biosynthesis, ADP/GDP/CDP/UDP => dATP/dGTP/dCTP/dUTP (M00053)
Pyrimidine deoxyribonucleotide biosynthesis, UDP => dTTP (M00938)
